RNA processing > pre-mRNA splicing > spliceosome assembly and disassembly > RNA helicase activities > RNA helicase (Prp22)
Trifolium pratense, MapMan bin assignment (PLAZA 5.0)

Identifier: 16.2.7.1.7
Parent bin: RNA processing > pre-mRNA splicing > spliceosome assembly and disassembly > RNA helicase activities

Genes assigned to this bin (1):
- TPR.G35672
